Riboflavin biosynthesis in Marininema mesophilum

Class: Cofactor biosynthesis. Proteins placed by automatic annotation (unreviewed entries).

Sub-pathway: 2-hydroxy-3-oxobutyl phosphate from D-ribulose 5-phosphate
Step 1 of 1: 3,4-dihydroxy-2-butanone-4-phosphate synthase (EC 4.1.99.12); GTP cyclohydrolase II (EC 3.5.4.25). Genes: ribBA (SAMN05444487_104124, A0A1H2UJV5)
  D-ribulose 5-phosphate = (2S)-2-hydroxy-3-oxobutyl phosphate + formate + H(+) [RHEA:18457]
  GTP + 4 H2O = 2,5-diamino-6-hydroxy-4-(5-phosphoribosylamino)-pyrimidine + formate + 2 phosphate + 3 H(+) [RHEA:23704]

Sub-pathway: 5-amino-6-(D-ribitylamino)uracil from GTP
Step 2 of 4: diaminohydroxyphosphoribosylaminopyrimidine deaminase (EC 3.5.4.26); 5-amino-6-(5-phosphoribosylamino)uracil reductase (EC 1.1.1.193). Genes: SAMN05444487_104122 (A0A1H2UJ75)
  2,5-diamino-6-hydroxy-4-(5-phosphoribosylamino)-pyrimidine + H2O + H(+) = 5-amino-6-(5-phospho-D-ribosylamino)uracil + NH4(+) [RHEA:21868]
  5-amino-6-(5-phospho-D-ribitylamino)uracil + NADP(+) = 5-amino-6-(5-phospho-D-ribosylamino)uracil + NADPH + H(+) [RHEA:17845]

Sub-pathway: riboflavin from 2-hydroxy-3-oxobutyl phosphate and 5-amino-6-(D-ribitylamino)uracil
Step 1 of 2: 6,7-dimethyl-8-ribityllumazine synthase (EC 2.5.1.78). Genes: ribH (SAMN05444487_104125, A0A1H2UJI2)
  (2S)-2-hydroxy-3-oxobutyl phosphate + 5-amino-6-(D-ribitylamino)uracil = 6,7-dimethyl-8-(1-D-ribityl)lumazine + phosphate + 2 H2O + H(+) [RHEA:26152]
